# Aminoacyl-tRNA biosynthesis - Cellulosimicrobium protaetiae
KEGG pathway cprt00970
Organism: Cellulosimicrobium protaetiae (Prokaryotes > Bacteria > Actinomycetota > Cellulosimicrobium)
Derived from the reference map by orthology, which does not show that the pathway is active here.
Class: Genetic Information Processing > Translation

## Reactions
- L-Tyrosine => L-Tyrosyl-tRNA(Tyr). ATP + L-Tyrosine + tRNA(Tyr) <=> AMP + Diphosphate + L-Tyrosyl-tRNA(Tyr) (R02918, EC 6.1.1.1). Catalysed by tyrosyl-tRNA synthetase: FIC82_013080.
- L-Alanine => L-Alanyl-tRNA. ATP + L-Alanine + tRNA(Ala) <=> AMP + Diphosphate + L-Alanyl-tRNA (R03038, EC 6.1.1.7). Catalysed by alanyl-tRNA synthetase: alaS (FIC82_012330), FIC82_004840.
- L-Arginine => L-Arginyl-tRNA(Arg). ATP + L-Arginine + tRNA(Arg) <=> AMP + Diphosphate + L-Arginyl-tRNA(Arg) (R03646, EC 6.1.1.19). Catalysed by arginyl-tRNA synthetase: argS (FIC82_002335), FIC82_008095.
- L-Asparaginyl-tRNA(Asn) => L-Aspartyl-tRNA(Asn). L-Asparaginyl-tRNA(Asn) + L-Glutamate + Orthophosphate + ADP <=> L-Aspartyl-tRNA(Asn) + L-Glutamine + ATP + H2O (R04212, EC 6.3.5.6). Catalysed by aspartyl-tRNA(Asn)/glutamyl-tRNA(Gln) amidotransferase subunit A: gatA (FIC82_008660); aspartyl-tRNA(Asn)/glutamyl-tRNA(Gln) amidotransferase subunit B: gatB (FIC82_008665); aspartyl-tRNA(Asn)/glutamyl-tRNA(Gln) amidotransferase subunit C: gatC (FIC82_008655).
- L-Cysteine => L-Cysteinyl-tRNA(Cys). ATP + L-Cysteine + tRNA(Cys) <=> AMP + Diphosphate + L-Cysteinyl-tRNA(Cys) (R03650, EC 6.1.1.16). Catalysed by cysteinyl-tRNA synthetase: FIC82_006035.
- Glutaminyl-tRNA => L-Glutamyl-tRNA(Gln). Glutaminyl-tRNA + L-Glutamate + Orthophosphate + ADP <=> L-Glutamyl-tRNA(Gln) + L-Glutamine + ATP + H2O (R03905, EC 6.3.5.7). Catalysed by aspartyl-tRNA(Asn)/glutamyl-tRNA(Gln) amidotransferase subunit A: gatA; aspartyl-tRNA(Asn)/glutamyl-tRNA(Gln) amidotransferase subunit B: gatB; aspartyl-tRNA(Asn)/glutamyl-tRNA(Gln) amidotransferase subunit C: gatC.
- Glycine => Glycyl-tRNA(Gly). ATP + Glycine + tRNA(Gly) <=> AMP + Diphosphate + Glycyl-tRNA(Gly) (R03654, EC 6.1.1.14). Catalysed by glycyl-tRNA synthetase: FIC82_009830.
- L-Histidine => L-Histidyl-tRNA(His). ATP + L-Histidine + tRNA(His) <=> AMP + Diphosphate + L-Histidyl-tRNA(His) (R03655, EC 6.1.1.21). Catalysed by histidyl-tRNA synthetase: FIC82_012400.
- L-Isoleucine => L-Isoleucyl-tRNA(Ile). ATP + L-Isoleucine + tRNA(Ile) <=> AMP + Diphosphate + L-Isoleucyl-tRNA(Ile) (R03656, EC 6.1.1.5). Catalysed by isoleucyl-tRNA synthetase: FIC82_014025.
- L-Leucine => L-Leucyl-tRNA. ATP + L-Leucine + tRNA(Leu) <=> AMP + Diphosphate + L-Leucyl-tRNA (R03657, EC 6.1.1.4). Catalysed by leucyl-tRNA synthetase: FIC82_009085, FIC82_009630.
- L-Lysine => L-Lysyl-tRNA. ATP + L-Lysine + tRNA(Lys) <=> AMP + Diphosphate + L-Lysyl-tRNA (R03658, EC 6.1.1.6). Catalysed by lysyl-tRNA synthetase, class II: lysX (FIC82_000845), lysS (FIC82_005925).
- L-Methionine => L-Methionyl-tRNA. ATP + L-Methionine + tRNA(Met) <=> AMP + Diphosphate + L-Methionyl-tRNA (R03659, EC 6.1.1.10). Catalysed by methionyl-tRNA synthetase: FIC82_006735.
- L-Methionyl-tRNA + 10-Formyltetrahydrofolate <=> Tetrahydrofolate + N-Formylmethionyl-tRNA (R03940, EC 2.1.2.9). Catalysed by methionyl-tRNA formyltransferase: FIC82_012175.
- L-Phenylalanine => L-Phenylalanyl-tRNA(Phe). ATP + L-Phenylalanine + tRNA(Phe) <=> AMP + Diphosphate + L-Phenylalanyl-tRNA(Phe) (R03660, EC 6.1.1.20). Catalysed by phenylalanyl-tRNA synthetase alpha chain: pheS (FIC82_013165); phenylalanyl-tRNA synthetase beta chain: FIC82_013160.
- L-Proline => L-Prolyl-tRNA(Pro). ATP + L-Proline + tRNA(Pro) <=> AMP + Diphosphate + L-Prolyl-tRNA(Pro) (R03661, EC 6.1.1.15). Catalysed by prolyl-tRNA synthetase: FIC82_013810.
- L-Serine => L-Seryl-tRNA(Ser). ATP + L-Serine + tRNA(Ser) <=> AMP + Diphosphate + L-Seryl-tRNA(Ser) (R03662, EC 6.1.1.11). Catalysed by seryl-tRNA synthetase: serS (FIC82_019495).
- L-Threonine => L-Threonyl-tRNA(Thr). ATP + L-Threonine + tRNA(Thr) <=> AMP + Diphosphate + L-Threonyl-tRNA(Thr) (R03663, EC 6.1.1.3). Catalysed by threonyl-tRNA synthetase: FIC82_012525.
- L-Tryptophan => L-Tryptophanyl-tRNA(Trp). ATP + L-Tryptophan + tRNA(Trp) <=> AMP + Diphosphate + L-Tryptophanyl-tRNA(Trp) (R03664, EC 6.1.1.2). Catalysed by tryptophanyl-tRNA synthetase: trpS (FIC82_015100), trpS (FIC82_017520).
- L-Valine => L-Valyl-tRNA(Val). ATP + L-Valine + tRNA(Val) <=> AMP + Diphosphate + L-Valyl-tRNA(Val) (R03665, EC 6.1.1.9). Catalysed by valyl-tRNA synthetase: valS (FIC82_014150).
- L-Aspartate => L-Aspartyl-tRNA(Asp). tRNA(Asp) + L-Aspartate + ATP <=> L-Aspartyl-tRNA(Asp) + Diphosphate + AMP (R05577, EC 6.1.1.12). Catalysed by aspartyl-tRNA synthetase: aspS (FIC82_012360).
- L-Glutamate => L-Glutamyl-tRNA(Glu). tRNA(Glu) + L-Glutamate + ATP <=> L-Glutamyl-tRNA(Glu) + Diphosphate + AMP (R05578, EC 6.1.1.17). Catalysed by glutamyl-tRNA synthetase: FIC82_009005.
- L-Serine => L-Seryl-tRNA(Sec). ATP + L-Serine + tRNA(Sec) <=> AMP + Diphosphate + L-Seryl-tRNA(Sec) (R08218, EC 6.1.1.11). Catalysed by seryl-tRNA synthetase: serS.

## Other genes on the map
- FIC82_009355: tRNA-Ala [K14218]
- FIC82_006640: tRNA-Ala [K14218]
- FIC82_002125: tRNA-Ala [K14218]
- FIC82_014350: tRNA-Arg [K14219]
- FIC82_010845: tRNA-Arg [K14219]
- FIC82_006560: tRNA-Arg [K14219]
- FIC82_008090: tRNA-Arg [K14219]
- FIC82_019395: tRNA-Arg [K14219]
- FIC82_009950: tRNA-Asn [K14220]
- FIC82_018570: tRNA-Asp [K14221]
- FIC82_012570: tRNA-Cys [K14222]
- FIC82_012585: tRNA-Cys [K14222]
- FIC82_009035: tRNA-Gln [K14223]
- FIC82_006880: tRNA-Gln [K14223]
- FIC82_018565: tRNA-Glu [K14224]
- FIC82_009040: tRNA-Glu [K14224]
- FIC82_019270: tRNA-Gly [K14225]
- FIC82_012565: tRNA-Gly [K14225]
- FIC82_012580: tRNA-Gly [K14225]
- FIC82_014200: tRNA-Gly [K14225]
- FIC82_014490: tRNA-His [K14226]
- FIC82_002130: tRNA-Ile [K14227]
- FIC82_002035: tRNA-Leu [K14228]
- FIC82_007115: tRNA-Leu [K14228]
- FIC82_010960: tRNA-Leu [K14228]
- FIC82_011225: tRNA-Leu [K14228]
- FIC82_014580: tRNA-Leu [K14228]
- FIC82_014560: tRNA-Lys [K14229]
- FIC82_014565: tRNA-Lys [K14229]
- FIC82_018425: tRNA-Lys [K14229]
- FIC82_016960: tRNA-Met [K14230]
- FIC82_009960: tRNA-Ile [K14230]
- FIC82_015805: tRNA-Met [K14230]
- FIC82_018575: tRNA-Phe [K14231]
- FIC82_005480: tRNA-Pro [K14232]
- FIC82_011610: tRNA-Pro [K14232]
- FIC82_014195: tRNA-Pro [K14232]
- FIC82_004930: tRNA-Ser [K14233]
- FIC82_019420: tRNA-Ser [K14233]
- FIC82_005190: tRNA-Ser [K14233]
- FIC82_019410: tRNA-Ser [K14233]
- FIC82_006085: tRNA-Thr [K14234]
- FIC82_016965: tRNA-Thr [K14234]
- FIC82_018045: tRNA-Thr [K14234]
- FIC82_016850: tRNA-Trp [K14235]
- FIC82_016970: tRNA-Tyr [K14236]
- FIC82_012550: tRNA-Val [K14237]
- FIC82_012575: tRNA-Val [K14237]
- FIC82_012590: tRNA-Val [K14237]
- FIC82_010035: tRNA-Val [K14237]
